IMP biosynthesis via de novo pathway in Hyphomonas chukchiensis

Class: Purine metabolism. Proteins placed by automatic annotation (unreviewed entries).

Sub-pathway: IMP from 5-formamido-1-(5-phospho-D-ribosyl)imidazole-4-carboxamide
Step 1 of 1: IMP cyclohydrolase (EC 3.5.4.10); phosphoribosylaminoimidazolecarboxamide formyltransferase (EC 2.1.2.3). Genes: purH (HY30_02920, A0A062USJ6)
  IMP + H2O = 5-formamido-1-(5-phospho-D-ribosyl)imidazole-4-carboxamide [RHEA:18445]
  (6R)-10-formyltetrahydrofolate + 5-amino-1-(5-phospho-beta-D-ribosyl)imidazole-4-carboxamide = 5-formamido-1-(5-phospho-D-ribosyl)imidazole-4-carboxamide + (6S)-5,6,7,8-tetrahydrofolate [RHEA:22192]

Sub-pathway: N(1)-(5-phospho-D-ribosyl)glycinamide from 5-phospho-alpha-D-ribose 1-diphosphate
Step 1 of 2: amidophosphoribosyltransferase (EC 2.4.2.14). Genes: purF (HY30_03675, A0A062UKA4)
  5-phospho-beta-D-ribosylamine + L-glutamate + diphosphate = 5-phospho-alpha-D-ribose 1-diphosphate + L-glutamine + H2O [RHEA:14905]
Step 2 of 2: phosphoribosylamine--glycine ligase (EC 6.3.4.13). Genes: purD (HY30_14840, A0A062UPC5)
  5-phospho-beta-D-ribosylamine + glycine + ATP = N(1)-(5-phospho-beta-D-ribosyl)glycinamide + ADP + phosphate + H(+) [RHEA:17453]

Sub-pathway: N(2)-formyl-N(1)-(5-phospho-D-ribosyl)glycinamide from N(1)-(5-phospho-D-ribosyl)glycinamide (10-formyl THF route)
Step 1 of 1: phosphoribosylglycinamide formyltransferase 1 (EC 2.1.2.2). Genes: purN (HY30_16640, A0A062UML5)
  N(1)-(5-phospho-beta-D-ribosyl)glycinamide + (6R)-10-formyltetrahydrofolate = N(2)-formyl-N(1)-(5-phospho-beta-D-ribosyl)glycinamide + (6S)-5,6,7,8-tetrahydrofolate + H(+) [RHEA:15053]

Sub-pathway: 5-amino-1-(5-phospho-D-ribosyl)imidazole from N(2)-formyl-N(1)-(5-phospho-D-ribosyl)glycinamide
Step 1 of 2: phosphoribosylformylglycinamidine synthase (EC 6.3.5.3). Genes: purS (HY30_07030, A0A062U6N8), purL (HY30_16475, A0A062UNZ9)
  N(2)-formyl-N(1)-(5-phospho-beta-D-ribosyl)glycinamide + L-glutamine + ATP + H2O = 2-formamido-N(1)-(5-O-phospho-beta-D-ribosyl)acetamidine + L-glutamate + ADP + phosphate + H(+) [RHEA:17129]
Step 1 of 2: phosphoribosylformylglycinamidine synthase (EC 6.3.5.3); glutaminase (EC 3.5.1.2). Genes: purQ (HY30_16465, A0A062UHQ1)
  N(2)-formyl-N(1)-(5-phospho-beta-D-ribosyl)glycinamide + L-glutamine + ATP + H2O = 2-formamido-N(1)-(5-O-phospho-beta-D-ribosyl)acetamidine + L-glutamate + ADP + phosphate + H(+) [RHEA:17129]
  L-glutamine + H2O = L-glutamate + NH4(+) [RHEA:15889]
Step 2 of 2: phosphoribosylformylglycinamidine cyclo-ligase (EC 6.3.3.1). Genes: purM (HY30_16645, A0A062UNX3)
  2-formamido-N(1)-(5-O-phospho-beta-D-ribosyl)acetamidine + ATP = 5-amino-1-(5-phospho-beta-D-ribosyl)imidazole + ADP + phosphate + H(+) [RHEA:23032]

Sub-pathway: 5-amino-1-(5-phospho-D-ribosyl)imidazole-4-carboxylate from 5-amino-1-(5-phospho-D-ribosyl)imidazole (N5-CAIR route)
Step 1 of 2: 5-(carboxyamino)imidazole ribonucleotide synthase (EC 6.3.4.18). Genes: purK (HY30_14065, A0A062UPT0)
  5-amino-1-(5-phospho-beta-D-ribosyl)imidazole + hydrogencarbonate + ATP = 5-carboxyamino-1-(5-phospho-D-ribosyl)imidazole + ADP + phosphate + 2 H(+) [RHEA:19317]
Step 2 of 2: 5-(carboxyamino)imidazole ribonucleotide mutase (EC 5.4.99.18). Genes: purE (HY30_14070, A0A062UR01)
  5-carboxyamino-1-(5-phospho-D-ribosyl)imidazole + H(+) = 5-amino-1-(5-phospho-D-ribosyl)imidazole-4-carboxylate [RHEA:13193]

Sub-pathway: 5-amino-1-(5-phospho-D-ribosyl)imidazole-4-carboxamide from 5-amino-1-(5-phospho-D-ribosyl)imidazole-4-carboxylate
Step 1 of 2: phosphoribosylaminoimidazolesuccinocarboxamide synthase (EC 6.3.2.6). Genes: purC (HY30_07020, A0A062UHB0)
  5-amino-1-(5-phospho-D-ribosyl)imidazole-4-carboxylate + L-aspartate + ATP = (2S)-2-[5-amino-1-(5-phospho-beta-D-ribosyl)imidazole-4-carboxamido]succinate + ADP + phosphate + 2 H(+) [RHEA:22628]
Step 2 of 2: adenylosuccinate lyase (EC 4.3.2.2). Genes: HY30_09245 (A0A062UE99)
  (2S)-2-[5-amino-1-(5-phospho-beta-D-ribosyl)imidazole-4-carboxamido]succinate = 5-amino-1-(5-phospho-beta-D-ribosyl)imidazole-4-carboxamide + fumarate [RHEA:23920]
  N(6)-(1,2-dicarboxyethyl)-AMP = fumarate + AMP [RHEA:16853]
